Organism: Ruminococcus champanellensis 18P13 = JCM 17042. Proteins placed by automatic annotation (unreviewed entries).

Sub-pathway: L-histidine from 5-phospho-alpha-D-ribose 1-diphosphate
Step 1 of 9: ATP phosphoribosyltransferase (EC 2.4.2.17). Genes: hisG (RUM_19680, D4LEF8)
  1-(5-phospho-beta-D-ribosyl)-ATP + diphosphate = 5-phospho-alpha-D-ribose 1-diphosphate + ATP [RHEA:18473]
Step 2 of 9: phosphoribosyl-ATP diphosphatase (EC 3.6.1.31). Genes: hisE (RUM_19760, D4LEG6)
  1-(5-phospho-beta-D-ribosyl)-ATP + H2O = 1-(5-phospho-beta-D-ribosyl)-5'-AMP + diphosphate + H(+) [RHEA:22828]
Step 3 of 9: phosphoribosyl-AMP cyclohydrolase (EC 3.5.4.19); phosphoribosyl-ATP diphosphatase (EC 3.6.1.31). Genes: hisI (RUM_19750, D4LEG5)
  1-(5-phospho-beta-D-ribosyl)-5'-AMP + H2O = 1-(5-phospho-beta-D-ribosyl)-5-[(5-phospho-beta-D-ribosylamino)methylideneamino]imidazole-4-carboxamide [RHEA:20049]
  1-(5-phospho-beta-D-ribosyl)-ATP + H2O = 1-(5-phospho-beta-D-ribosyl)-5'-AMP + diphosphate + H(+) [RHEA:22828]
Step 4 of 9: 1-(5-phosphoribosyl)-5-[(5-phosphoribosylamino)methylideneamino]imidazole-4-carboxamide isomerase (EC 5.3.1.16). Genes: hisA (RUM_19730, D4LEG3)
  1-(5-phospho-beta-D-ribosyl)-5-[(5-phospho-beta-D-ribosylamino)methylideneamino]imidazole-4-carboxamide = 5-[(5-phospho-1-deoxy-D-ribulos-1-ylimino)methylamino]-1-(5-phospho-beta-D-ribosyl)imidazole-4-carboxamide [RHEA:15469]
Step 5 of 9: imidazole glycerol-phosphate synthase (EC 4.3.2.10). Genes: hisF (RUM_19740, D4LEG4)
  5-[(5-phospho-1-deoxy-D-ribulos-1-ylimino)methylamino]-1-(5-phospho-beta-D-ribosyl)imidazole-4-carboxamide + L-glutamine = D-erythro-1-(imidazol-4-yl)glycerol 3-phosphate + 5-amino-1-(5-phospho-beta-D-ribosyl)imidazole-4-carboxamide + L-glutamate + H(+) [RHEA:24793]
Step 5 of 9: imidazole glycerol-phosphate synthase (EC 4.3.2.10); glutaminase (EC 3.5.1.2). Genes: hisH (RUM_19720, D4LEG2)
  5-[(5-phospho-1-deoxy-D-ribulos-1-ylimino)methylamino]-1-(5-phospho-beta-D-ribosyl)imidazole-4-carboxamide + L-glutamine = D-erythro-1-(imidazol-4-yl)glycerol 3-phosphate + 5-amino-1-(5-phospho-beta-D-ribosyl)imidazole-4-carboxamide + L-glutamate + H(+) [RHEA:24793]
  L-glutamine + H2O = L-glutamate + NH4(+) [RHEA:15889]
Step 6 of 9: imidazoleglycerol-phosphate dehydratase (EC 4.2.1.19). Genes: hisB (RUM_19710, D4LEG1)
  D-erythro-1-(imidazol-4-yl)glycerol 3-phosphate = 3-(imidazol-4-yl)-2-oxopropyl phosphate + H2O [RHEA:11040]
Step 8 of 9: histidinol-phosphatase (EC 3.1.3.15). Genes: RUM_06190 (D4LB40)
  L-histidinol phosphate + H2O = L-histidinol + phosphate [RHEA:14465]
Step 9 of 9: histidinol dehydrogenase (EC 1.1.1.23). Genes: hisD (RUM_19690, D4LEF9)
  L-histidinol + 2 NAD(+) + H2O = L-histidine + 2 NADH + 3 H(+) [RHEA:20641]

Not placed at a step:
Other members. Genes: hisZ (RUM_19670, D4LEF7)

Pathway: L-histidine biosynthesis (amino-acid biosynthesis) in Ruminococcus champanellensis 18P13 = JCM 17042.
